Siroheme biosynthesis in Roseivirga spongicola

Class: Porphyrin-containing compound metabolism. Proteins placed by automatic annotation (unreviewed entries).

Sub-pathway: sirohydrochlorin from precorrin-2
Step 1 of 1: precorrin-2 dehydrogenase (EC 1.3.1.76). Genes: AWW68_10410 (A0A150X949)
  precorrin-2 + NAD(+) = sirohydrochlorin + NADH + 2 H(+) [RHEA:15613]
